N(7)-methylguanine-tRNA biosynthesis in Alkalihalophilus marmarensis DSM 21297

Class: tRNA modification. Proteins placed by automatic annotation (unreviewed entries).

Member: tRNA (guanine(46)-N(7))-methyltransferase (EC 2.1.1.33). Genes: trmB (A33I_16360, U6SLA4)
  guanosine(46) in tRNA + S-adenosyl-L-methionine = N(7)-methylguanosine(46) in tRNA + S-adenosyl-L-homocysteine [RHEA:42708]
